Lysine biosynthesis in Nisaea acidiphila MEBiC11861

Genome GCF_024662015.1 (Alphaproteobacteria); 11 of 12 orthologous groups present.

- MetL1, Aspartate kinase (COG0527; EC 2.7.2.4): NUH88_RS06915 (WP_257770893.1, 409 aa), NUH88_RS15700 (WP_257767342.1, 484 aa)
- Asd, Aspartate-semialdehyde dehydrogenase (COG0136; EC 1.2.1.11): NUH88_RS11465 (WP_257766545.1, 341 aa)
- DapA, 4-hydroxy-tetrahydrodipicolinate synthase (COG0329; EC 4.3.3.7): NUH88_RS00365 (WP_257769231.1, 306 aa), NUH88_RS01755 (WP_257769592.1, 291 aa), NUH88_RS10270 (WP_257771911.1, 305 aa), NUH88_RS17205 (WP_257767630.1, 306 aa)
- DapB, 4-hydroxy-tetrahydrodipicolinate reductase (COG0289; EC 1.17.1.8): NUH88_RS10725 (WP_257772188.1, 265 aa)
- DapD, Tetrahydrodipicolinate N-succinyltransferase (COG2171; EC 2.3.1.117): NUH88_RS09815 (WP_257771781.1, 286 aa)
- AbgB, N-acetyldiaminopimelate deacetylase (COG1473; EC 3.5.1.47): NUH88_RS03570 (WP_257770013.1, 390 aa), NUH88_RS07410 (WP_257771052.1, 391 aa), NUH88_RS08465 (WP_257771383.1, 473 aa), NUH88_RS09625 (WP_257771722.1, 399 aa), NUH88_RS19230 (WP_257768235.1, 391 aa), NUH88_RS19610 (WP_257768350.1, 389 aa)
- DapF, Diaminopimelate epimerase (COG0253; EC 5.1.1.7): NUH88_RS11395 (WP_257766531.1, 276 aa)
- LysA, Diaminopimelate decarboxylase (COG0019; EC 4.1.1.20): NUH88_RS06040 (WP_257772153.1, 377 aa), NUH88_RS12190 (WP_257766684.1, 418 aa)
- ARO8, 2-aminoadipate aminotransferase (COG1167; EC 2.6.1.39): NUH88_RS07440 (WP_257771059.1, 466 aa), NUH88_RS17225 (WP_257767634.1, 410 aa), NUH88_RS19240 (WP_257768239.1, 407 aa), NUH88_RS21560 (WP_257768890.1, 506 aa)
- LysX, LysW-2-aminoadipate ligase (COG0189; EC 6.3.2.43): NUH88_RS10800 (WP_257772090.1, 313 aa)
- Saccharopine reductase, EC 1.5.1.10 (COG1748): NUH88_RS09235 (WP_257771602.1, 369 aa)
Not found in this genome: Lys2b (COG3320)
